Predicted complex C1GALT1C1-GPD2-SLC39A8
Organism: Homo sapiens
Complex Portal accession: CPX-19832

Components:
GPD2 (Glycerol-3-phosphate dehydrogenase, mitochondrial, UniProt P43304)
C1GALT1C1 (C1GALT1-specific chaperone 1, UniProt Q96EU7)
SLC39A8 (Metal cation symporter ZIP8, UniProt Q9C0K1)

hu.MAP: huMAP3_02454.1
Evidence: machine learning method evidence used in automatic assertion (ECO:0008004)